Cysteine Metabolism in Neosynechococcus sphagnicola sy1 CAUP A 1101
Subsystem of EMBL GEMs Neosynechococcus sphagnicola sy1 CAUP A 1101, a genome-scale metabolic model of Neosynechococcus sphagnicola sy1 CAUP A 1101. It holds 9 reactions and 15 genes.
The model file names no subsystems; reactions are grouped by the subsystem or pathway that their identifiers have in BiGG, VMH, KEGG or MetaCyc, so a group may be only a fragment of its pathway.

reaction | equation | compartment | EC | gene rule | PMID
AMPTASECG: Alanyl aminopeptidase (cys-gly) | Cys-Gly + H2O -> L-Cysteine + Glycine | cytosol | 3.4.13.18 | WP_036531353.1 or WP_036534560.1 | -
CYSDSF: Cysteine desulfurase | L-Cysteine -> L-Alanine + Sulfur | cytosol | - | WP_036531353.1 | -
SADT2: Sulfate adenyltransferase | ATP + GTP + H2O + Sulfate -> Adenosine 5'-phosphosulfate + GDP + Phosphate + Diphosphate | cytosol | 2.7.7.4 | WP_036532642.1 | -
ADSK: Adenylyl-sulfate kinase | Adenosine 5'-phosphosulfate + ATP -> ADP + H+ + 3'-Phosphoadenylyl sulfate | cytosol | 2.7.1.25 | WP_036530694.1 or WP_036531890.1 | -
PAPSR: Phosphoadenylyl-sulfate reductase (thioredoxin) | 3'-Phosphoadenylyl sulfate + Reduced thioredoxin -> 2 H+ + Adenosine 3',5'-bisphosphate + Sulfite + Oxidized thioredoxin | cytosol | 1.8.4.8 | WP_036530442.1 or WP_036534669.1 or WP_052128880.1 | -
BPNT: 3',5'-bisphosphate nucleotidase | H2O + Adenosine 3',5'-bisphosphate -> AMP + Phosphate | cytosol | 3.1.3.7 | WP_036532249.1 | -
PAPSR2: Phosphoadenylyl-sulfate reductase (glutaredoxin) | Glutaredoxin (reduced) + 3'-Phosphoadenylyl sulfate -> Glutaredoxin (oxidized) + 2 H+ + Adenosine 3',5'-bisphosphate + Sulfite | cytosol | 1.8.4.8 | WP_036531142.1 | -
SERAT: Serine O-acetyltransferase | Acetyl-CoA + L-Serine <-> O-Acetyl-L-serine + CoA | cytosol | 2.3.1.30 | WP_036530522.1 or WP_036531671.1 | -
CYSS: Cysteine synthase | O-Acetyl-L-serine + Hydrogen sulfide -> Acetate + L-Cysteine + H+ | cytosol | 2.5.1.65 | WP_036530149.1 or WP_036533827.1 or WP_036536553.1 | -

Genes: WP_036530694.1, WP_036531890.1, WP_036531353.1, WP_036534560.1, WP_036532249.1, WP_036530149.1, WP_036533827.1, WP_036536553.1, WP_036530442.1, WP_036534669.1, WP_052128880.1, WP_036531142.1, WP_036532642.1, WP_036530522.1, WP_036531671.1